A KEGG organism pathway
Organism: Pseudarthrobacter phenanthrenivorans (Prokaryotes > Bacteria > Actinomycetota > Pseudarthrobacter)
Derived from the reference map by orthology, which does not show that the pathway is active here.

Reaction sequence 1:
(1) Pyruvate + Thiamin diphosphate => 2-(alpha-Hydroxyethyl)thiamine diphosphate. Pyruvate + Thiamin diphosphate <=> 2-(alpha-Hydroxyethyl)thiamine diphosphate + CO2 (R00014, EC 1.2.4.1). Catalysed by pyruvate dehydrogenase E1 component subunit alpha: Asphe3_00710; pyruvate dehydrogenase E1 component subunit beta: Asphe3_00700; pyruvate dehydrogenase E1 component: Asphe3_23320.
(2) 2-(alpha-Hydroxyethyl)thiamine diphosphate + Enzyme N6-(lipoyl)lysine <=> [Dihydrolipoyllysine-residue acetyltransferase] S-acetyldihydrolipoyllysine + Thiamin diphosphate (R03270, EC 1.2.4.1). Catalysed by pyruvate dehydrogenase E1 component subunit alpha: Asphe3_00710; pyruvate dehydrogenase E1 component subunit beta: Asphe3_00700; pyruvate dehydrogenase E1 component: Asphe3_23320.
(3) [Dihydrolipoyllysine-residue acetyltransferase] S-acetyldihydrolipoyllysine <=> Acetyl-CoA + Enzyme N6-(dihydrolipoyl)lysine. Acetyl-CoA + Enzyme N6-(dihydrolipoyl)lysine <=> CoA + [Dihydrolipoyllysine-residue acetyltransferase] S-acetyldihydrolipoyllysine (R02569, EC 2.3.1.12). Catalysed by pyruvate dehydrogenase E2 component (dihydrolipoyllysine-residue acetyltransferase): Asphe3_00690, Asphe3_15870.
- Alternative to steps 1-3: Pyruvate => Acetyl-CoA. Pyruvate + CoA + NAD+ <=> Acetyl-CoA + CO2 + NADH + H+ (R00209, EC 1.2.1.104). Catalysed by pyruvate dehydrogenase E1 component subunit alpha: Asphe3_00710; pyruvate dehydrogenase E1 component subunit beta: Asphe3_00700; pyruvate dehydrogenase E1 component: Asphe3_23320; dihydrolipoyl dehydrogenase: Asphe3_15880; pyruvate dehydrogenase E2 component (dihydrolipoyllysine-residue acetyltransferase): Asphe3_00690, Asphe3_15870.
(4) Enzyme N6-(dihydrolipoyl)lysine <=> Enzyme N6-(lipoyl)lysine. Enzyme N6-(dihydrolipoyl)lysine + NAD+ <=> Enzyme N6-(lipoyl)lysine + NADH + H+ (R07618, EC 1.8.1.4). Catalysed by dihydrolipoyl dehydrogenase: Asphe3_15880.

Reaction sequence 2:
(1) Acetyl-CoA <=> Acetyl phosphate. Acetyl-CoA + Orthophosphate <=> CoA + Acetyl phosphate (R00230, EC 2.3.1.8). Catalysed by phosphate acetyltransferase: Asphe3_31730.
(2) Acetyl phosphate <=> Acetate. ATP + Acetate <=> ADP + Acetyl phosphate (R00315, EC 2.7.2.1). Catalysed by acetate kinase: Asphe3_31710.

Further reactions:
- Phosphoenolpyruvate => Oxaloacetate. Orthophosphate + Oxaloacetate <=> H2O + Phosphoenolpyruvate + CO2 (R00345, EC 4.1.1.31). Catalysed by phosphoenolpyruvate carboxylase: Asphe3_06370.
- Pyruvate <=> Phosphoenolpyruvate. ATP + Pyruvate + H2O <=> AMP + Phosphoenolpyruvate + Orthophosphate (R00199, EC 2.7.9.2). Catalysed by pyruvate, water dikinase: Asphe3_01430, Asphe3_17560, Asphe3_17570, Asphe3_20960.
- Phosphoenolpyruvate => Pyruvate. ATP + Pyruvate <=> ADP + Phosphoenolpyruvate (R00200, EC 2.7.1.40). Catalysed by pyruvate kinase: Asphe3_16730.
- Acetyl phosphate => Acetate. Acetyl phosphate + H2O <=> Acetate + Orthophosphate (R00317, EC 3.6.1.7). Catalysed by acylphosphatase: Asphe3_09200.
- Acetate <=> Acetyl-CoA. ATP + Acetate + CoA <=> ADP + Acetyl-CoA + Orthophosphate (R00229, EC 6.2.1.13). Catalysed by acetate---CoA ligase (ADP-forming): Asphe3_39860.
- Acetate <=> Acetyl adenylate. ATP + Acetate <=> Diphosphate + Acetyl adenylate (R00316, EC 6.2.1.1). Catalysed by acetyl-CoA synthetase: Asphe3_00720, Asphe3_32980.
- Acetyl adenylate <=> Acetyl-CoA. Acetyl adenylate + CoA <=> AMP + Acetyl-CoA (R00236, EC 6.2.1.1). Catalysed by acetyl-CoA synthetase: Asphe3_00720, Asphe3_32980.
- Acetyl-CoA => Acetoacetyl-CoA. 2 Acetyl-CoA <=> CoA + Acetoacetyl-CoA (R00238, EC 2.3.1.9). Catalysed by acetyl-CoA C-acetyltransferase: Asphe3_05390, Asphe3_18290, Asphe3_18660, Asphe3_28310.
- Acetyl-CoA => (S)-Malate. (S)-Malate + CoA <=> Acetyl-CoA + H2O + Glyoxylate (R00472, EC 2.3.3.9). Catalysed by malate synthase: Asphe3_06070, Asphe3_30800, Asphe3_33490.
- (S)-Malate <=> Pyruvate. (S)-Malate + NAD+ <=> Pyruvate + CO2 + NADH + H+ (R00214, EC 1.1.1.38). Catalysed by malate dehydrogenase (oxaloacetate-decarboxylating): Asphe3_33480, Asphe3_38200.
- Pyruvate => Oxaloacetate. ATP + Pyruvate + HCO3- <=> ADP + Orthophosphate + Oxaloacetate (R00344, EC 6.4.1.1). Catalysed by pyruvate carboxylase: Asphe3_15280.
- Pyruvate => Acetate. Pyruvate + Ubiquinone + H2O <=> Acetate + Ubiquinol + CO2 (R03145, EC 1.2.5.1). Catalysed by pyruvate dehydrogenase (quinone): Asphe3_07730.
- Acetyl-CoA => Malonyl-CoA. ATP + Acetyl-CoA + HCO3- <=> ADP + Orthophosphate + Malonyl-CoA (R00742, EC 6.4.1.2). Catalysed by acetyl-CoA/propionyl-CoA/long-chain acyl-CoA carboxylase, biotin carboxylase, biotin carboxyl carrier protein: Asphe3_06680, Asphe3_12820.
- Acetyl-CoA => alpha-Isopropylmalate. alpha-Isopropylmalate + CoA <=> Acetyl-CoA + 3-Methyl-2-oxobutanoic acid + H2O (R01213, EC 2.3.3.13). Catalysed by 2-isopropylmalate synthase: Asphe3_19550.
- (R)-Lactate => Pyruvate. (R)-Lactate + Acceptor <=> Pyruvate + Reduced acceptor (R00297, EC 1.1.99.6). Catalysed by D-lactate dehydrogenase: Asphe3_30740.
- Phosphoenolpyruvate => Pyruvate. Nucleoside triphosphate + Pyruvate <=> NDP + Phosphoenolpyruvate (R02320, EC 2.7.1.40). Catalysed by pyruvate kinase: Asphe3_16730.
- Oxaloacetate <=> Phosphoenolpyruvate. GTP + Oxaloacetate <=> GDP + Phosphoenolpyruvate + CO2 (R00431, EC 4.1.1.32). Catalysed by phosphoenolpyruvate carboxykinase (GTP): Asphe3_07200.
- Oxaloacetate <=> Phosphoenolpyruvate. ITP + Oxaloacetate <=> IDP + Phosphoenolpyruvate + CO2 (R00726, EC 4.1.1.32). Catalysed by phosphoenolpyruvate carboxykinase (GTP): Asphe3_07200.
- (S)-Malate <=> Fumarate. (S)-Malate <=> Fumarate + H2O (R01082, EC 4.2.1.2). Catalysed by fumarate hydratase, class II: Asphe3_12090.
- (S)-Malate <=> Oxaloacetate. (S)-Malate + FAD <=> Oxaloacetate + FADH2 (R01257, EC 1.1.5.4). Catalysed by malate dehydrogenase (quinone): Asphe3_24170.
- (S)-Lactate <=> Pyruvate. (S)-Lactate + NAD+ <=> Pyruvate + NADH + H+ (R00703, EC 1.1.1.27). Catalysed by L-lactate dehydrogenase: Asphe3_38070.
- Ethanol <=> Acetaldehyde. Ethanol + NADP+ <=> Acetaldehyde + NADPH + H+ (R00746, EC 1.1.1.2). Catalysed by alcohol dehydrogenase (NADP+): Asphe3_24990, Asphe3_34040.
- Acetaldehyde <=> Acetate. Acetaldehyde + NAD+ + H2O <=> Acetate + NADH + H+ (R00710, EC 1.2.1.3). Catalysed by aldehyde dehydrogenase (NAD+): Asphe3_17620.
- Acetaldehyde <=> Acetate. Acetaldehyde + NADP+ + H2O <=> Acetate + NADPH + H+ (R00711, EC 1.2.1.-). Catalysed by aldehyde dehydrogenase: Asphe3_29190.
- Ethanol <=> Acetaldehyde. Ethanol + NAD+ <=> Acetaldehyde + NADH + H+ (R00754, EC 1.1.1.1). Catalysed by alcohol dehydrogenase, propanol-preferring: Asphe3_20930, Asphe3_29180.

Other genes on the map:
- Asphe3_32710: alpha-hydroxyacid dehydrogenase, FMN-dependent L-lactate dehydrogenase [K29125; EC 1.1.5.15]

This pathway is Pyruvate metabolism - Pseudarthrobacter phenanthrenivorans.
KEGG pathway apn00620
Class: Metabolism > Carbohydrate metabolism

Modules complete in this genome:
- Phosphate acetyltransferase-acetate kinase pathway, acetyl-CoA => acetate (M00579)
- Pyruvate oxidation, pyruvate => acetyl-CoA (M00307)
